L-tryptophan degradation via kynurenine pathway in Janthinobacterium svalbardense

Class: Amino-acid degradation. Proteins placed by automatic annotation (unreviewed entries).

Sub-pathway: L-kynurenine from L-tryptophan
Step 1 of 2: tryptophan 2,3-dioxygenase (EC 1.13.11.11). Genes: kynA (CNX70_10965, A0A290X3N3)
  L-tryptophan + O2 = N-formyl-L-kynurenine [RHEA:24536]
